Fructose and mannose metabolism - Aurantiacibacter atlanticus
KEGG pathway ery00051
Organism: Aurantiacibacter atlanticus (Prokaryotes > Bacteria > Alphaproteobacteria > Aurantiacibacter)
Genes are placed on KEGG's reference pathway by orthology. The organism may not use every step.
Class: Metabolism > Carbohydrate metabolism

GDP-Man biosynthesis, Fru-6P => GDP-Man (module M01000, complete in this genome)
Step 1: D-Fructose 6-phosphate <=> D-Mannose 6-phosphate. D-Mannose 6-phosphate <=> D-Fructose 6-phosphate (R00772, EC 5.3.1.8). Catalysed by mannose-6-phosphate isomerase: CP97_03955.
Step 2: D-Mannose 6-phosphate <=> D-Mannose 1-phosphate (R01818, EC 5.4.2.8). Catalysed by phosphomannomutase: CP97_02670.
Step 3: D-Mannose 1-phosphate => GDP-mannose. GTP + D-Mannose 1-phosphate <=> Diphosphate + GDP-mannose (R00885, EC 2.7.7.13). Catalysed by mannose-1-phosphate guanylyltransferase: CP97_13835.

Further reactions
- D-Fructose 6-phosphate => D-Fructose 1,6-bisphosphate. ATP + D-Fructose 6-phosphate <=> ADP + D-Fructose 1,6-bisphosphate (R00756, EC 2.7.1.11). Catalysed by 6-phosphofructokinase 2: CP97_14395, CP97_05645, CP97_05505.
- D-Fructose 1,6-bisphosphate => D-Fructose 6-phosphate. D-Fructose 1,6-bisphosphate + H2O <=> D-Fructose 6-phosphate + Orthophosphate (R00762, EC 3.1.3.11). Catalysed by fructose-1,6-bisphosphatase II / sedoheptulose-1,7-bisphosphatase: CP97_02735.
- D-Fructose 1,6-bisphosphate <=> D-Glyceraldehyde 3-phosphate. D-Fructose 1,6-bisphosphate <=> Glycerone phosphate + D-Glyceraldehyde 3-phosphate (R01068, EC 4.1.2.13). Catalysed by fructose-bisphosphate aldolase, class I: CP97_05755, CP97_08255.
- D-Glyceraldehyde 3-phosphate <=> Glycerone phosphate (R01015, EC 5.3.1.1). Catalysed by triosephosphate isomerase (TIM): CP97_09670.
- D-Fructose 1-phosphate <=> Glycerone phosphate + D-Glyceraldehyde (R02568, EC 4.1.2.13). Catalysed by fructose-bisphosphate aldolase, class I: CP97_05755, CP97_08255.
- D-Mannose => D-Mannose 6-phosphate. Protein N(pi)-phospho-L-histidine + D-Mannose <=> Protein histidine + D-Mannose 6-phosphate (R02630, EC 2.7.1.191). Catalysed by mannose PTS system EIIA component: CP97_11120.
- (Alginate)n <=> Oligouronide with 4-deoxy-alpha-L-erythro-hex-4-enopyranuronosyl group (R03706, EC 4.2.2.3). Catalysed by poly(beta-D-mannuronate) lyase: CP97_03815.
- D-Allose 6-phosphate <=> D-Allulose 6-phosphate (R09030, EC 5.3.1.6). Catalysed by ribose 5-phosphate isomerase B: CP97_10425.

Modules complete in this genome
- GDP-Man biosynthesis, Fru-6P => GDP-Man (M01000)
